Pathway: Mismatch repair - Staphylococcus chromogenes
KEGG pathway schr03430
Organism: Staphylococcus chromogenes (Prokaryotes > Bacteria > Bacilli > Staphylococcus)
The steps and any description are KEGG's general ones. This genome's genes are matched to them by orthology.
Class: Genetic Information Processing > Replication and repair

Genes
- DWB92_08120: endonuclease MutS2 [K07456]
- DWB92_07365: DNA mismatch repair endonuclease MutL [K03572]
- pcrA (DWB92_04215): DNA helicase PcrA [K03657; EC 5.6.2.4]
- DWB92_06470: exodeoxyribonuclease VII large subunit [K03601; EC 3.1.11.6]
- DWB92_06475: exodeoxyribonuclease VII small subunit [K03602; EC 3.1.11.6]
- DWB92_03615: single-stranded DNA-binding protein [K03111]
- DWB92_04940: single-stranded DNA-binding protein [K03111]
- ssb (DWB92_08830): single-stranded DNA-binding protein [K03111]
- ssb (DWB92_09730): single-stranded DNA-binding protein [K03111]
- ssb (DWB92_11920): single-stranded DNA-binding protein [K03111]
- DWB92_05635: DNA polymerase III subunit alpha [K02337; EC 2.7.7.7]
- DWB92_07545: PolC-type DNA polymerase III [K03763; EC 2.7.7.7]
- DWB92_00010: DNA polymerase III subunit beta [K02338; EC 2.7.7.7]
- DWB92_06125: DNA polymerase III subunit delta [K02340; EC 2.7.7.7]
- DWB92_11465: DNA polymerase III subunit delta' [K02341; EC 2.7.7.7]
- DWB92_04275: DNA polymerase III subunit epsilon [K02342; EC 2.7.7.7]
- DWB92_04220: NAD-dependent DNA ligase LigA [K01972; EC 6.5.1.2]
